A KEGG organism pathway
Organism: Granulicella mallensis (Prokaryotes > Bacteria > Acidobacteriota > Granulicella)
Derived from the reference map by orthology, which does not show that the pathway is active here.

Reactions
Phosphatidylcholine => Choline phosphate + 1,2-Diacyl-sn-glycerol. Phosphatidylcholine + H2O <=> 1,2-Diacyl-sn-glycerol + Choline phosphate (R01312, EC 3.1.4.3). Catalysed by phospholipase C: AciX8_0092.
sn-Glycerol 3-phosphate <=> Glycerone phosphate. sn-Glycerol 3-phosphate + NAD+ <=> Glycerone phosphate + NADH + H+ (R00842, EC 1.1.1.94). Catalysed by glycerol-3-phosphate dehydrogenase (NAD(P)+): AciX8_1204.
1-Acyl-sn-glycerol 3-phosphate => Phosphatidate. Phosphatidate + CoA <=> 1-Acyl-sn-glycerol 3-phosphate + Acyl-CoA (R02241, EC 2.3.1.51). Catalysed by 1-acyl-sn-glycerol-3-phosphate acyltransferase: AciX8_0053, AciX8_2145.
sn-Glycerol 3-phosphate <=> Glycerone phosphate. sn-Glycerol 3-phosphate + NADP+ <=> Glycerone phosphate + NADPH + H+ (R00844, EC 1.1.1.94). Catalysed by glycerol-3-phosphate dehydrogenase (NAD(P)+): AciX8_1204.
sn-Glycerol 3-phosphate <=> Glycerone phosphate. sn-Glycerol 3-phosphate + FAD <=> Glycerone phosphate + FADH2 (R00848, EC 1.1.5.3). Catalysed by glycerol-3-phosphate dehydrogenase: AciX8_2530.
sn-Glycerol 3-phosphate => 1-Acyl-sn-glycerol 3-phosphate. Acyl phosphate + sn-Glycerol 3-phosphate <=> 1-Acyl-sn-glycerol 3-phosphate + Orthophosphate (R12241, EC 2.3.1.275). Catalysed by acyl phosphate:glycerol-3-phosphate acyltransferase: AciX8_1205.
Phosphatidylethanolamine => Ethanolamine phosphate + 1,2-Diacyl-sn-glycerol. Phosphatidylethanolamine + H2O <=> 1,2-Diacyl-sn-glycerol + Ethanolamine phosphate (R02052, EC 3.1.4.3). Catalysed by phospholipase C: AciX8_0092.
Phosphatidylglycerol => 1,2-Diacyl-sn-glycerol + 1,2-Diacyl-sn-glycerol. Phosphatidylglycerol + H2O <=> 1,2-Diacyl-sn-glycerol + sn-Glycerol 3-phosphate (R02027, EC 3.1.4.3). Catalysed by phospholipase C: AciX8_0092.

Compounds on the reference map, across all species
Acyl-CoA; L-Serine; Acetaldehyde; sn-Glycerol 3-phosphate; Glycerone phosphate; Choline; Phosphatidylcholine; Ethanolamine; CDP-diacylglycerol; CDP-choline; Phosphatidylglycerol; Ethanolamine phosphate; Phosphatidylethanolamine; Phosphatidate; CDP-glycerol; CDP-ethanolamine; Choline phosphate; sn-Glycerol 1-phosphate; 1,2-Diacyl-sn-glycerol; sn-Glycero-3-phosphocholine; 1-Acyl-sn-glycerol 3-phosphate; 1-Phosphatidyl-D-myo-inositol; N-Methylethanolamine phosphate; sn-Glycero-3-phosphoethanolamine; Phosphatidyl-N-methylethanolamine; Acetylcholine; Phosphatidylserine; Acylglycerone phosphate; 1-Acylglycerophosphoinositol; L-Serine-phosphoethanolamine; Phosphatidylglycerophosphate; 2-Acyl-sn-glycerol 3-phosphate; 1-Acyl-sn-glycero-3-phosphocholine; 2-Acyl-sn-glycero-3-phosphocholine; Phosphatidyl-N-dimethylethanolamine; 1-Acyl-sn-glycero-3-phosphoethanolamine; 3-(O-Geranylgeranyl)-sn-glycerol 1-phosphate; 2,3-Bis-(O-geranylgeranyl)-sn-glycerol 1-phosphate; 2-Acyl-sn-glycero-3-phosphoethanolamine; 2-Acyl-sn-glycero-3-phosphoserine; Aminoacyl-phosphatidylglycerol; Cardiolipin; Triethanolamine; Diethanolamine; Phosphodimethylethanolamine; CDP-2,3-bis-(O-geranylgeranyl)-sn-glycerol; 1-Acyl-sn-glycero-3-phosphoserine; 1-Acyl-sn-glycero-3-phosphoglycerol; Monolysocardiolipin; Diacylglycerylhomoserine; Diacylglyceryl-N,N,N-trimethylhomoserine; 2,3-Bis-(O-geranylgeranyl)-sn-glycero-1-phospho-L-serine; 2,3-Bis-(O-phytanyl)-sn-glycerol 1-phosphate; Heptaprenylglyceryl phosphate; Heptaprenylglycerol; Diacetylheptaprenylglycerol

The pathway described above: Glycerophospholipid metabolism - Granulicella mallensis
KEGG pathway gma00564
Class: Metabolism > Lipid metabolism

Modules complete in this genome
Phosphatidylethanolamine (PE) biosynthesis, PA => PS => PE (M00093)

Related pathways
Glycolysis / Gluconeogenesis; Glycine, serine and threonine metabolism; Glycerolipid metabolism; Inositol phosphate metabolism; Pyruvate metabolism
